RNA biosynthesis > RNA polymerase II-dependent transcription > transcription co-activation > MEDIATOR complex > tail module
Vanilla planifolia, MapMan bin assignment (PLAZA 5.0)

Identifier: 15.3.4.4.3
Parent bin: RNA biosynthesis > RNA polymerase II-dependent transcription > transcription co-activation > MEDIATOR complex
Child terms with annotated genes: RNA biosynthesis > RNA polymerase II-dependent transcription > transcription co-activation > MEDIATOR complex > tail module > component MED2/MED29/MED32 (3); RNA biosynthesis > RNA polymerase II-dependent transcription > transcription co-activation > MEDIATOR complex > tail module > component MED3/MED27 (4); RNA biosynthesis > RNA polymerase II-dependent transcription > transcription co-activation > MEDIATOR complex > tail module > component MED5/MED24/MED33 (4); RNA biosynthesis > RNA polymerase II-dependent transcription > transcription co-activation > MEDIATOR complex > tail module > component MED14 (1); RNA biosynthesis > RNA polymerase II-dependent transcription > transcription co-activation > MEDIATOR complex > tail module > component MED15 (3); RNA biosynthesis > RNA polymerase II-dependent transcription > transcription co-activation > MEDIATOR complex > tail module > component MED16 (2)

RNA biosynthesis > RNA polymerase II-dependent transcription > transcription co-activation > MEDIATOR complex > tail module > component MED2/MED29/MED32 (3):
- HPP92_014777
- HPP92_027116
- HPP92_013432

RNA biosynthesis > RNA polymerase II-dependent transcription > transcription co-activation > MEDIATOR complex > tail module > component MED3/MED27 (4):
HPP92_001347, HPP92_001371, HPP92_001441, HPP92_019993

RNA biosynthesis > RNA polymerase II-dependent transcription > transcription co-activation > MEDIATOR complex > tail module > component MED5/MED24/MED33 (4):
HPP92_011322, HPP92_011325, HPP92_011324, HPP92_011323

RNA biosynthesis > RNA polymerase II-dependent transcription > transcription co-activation > MEDIATOR complex > tail module > component MED14 (1):
HPP92_026425

RNA biosynthesis > RNA polymerase II-dependent transcription > transcription co-activation > MEDIATOR complex > tail module > component MED15 (3):
- HPP92_017081
- HPP92_010845
- HPP92_010547

RNA biosynthesis > RNA polymerase II-dependent transcription > transcription co-activation > MEDIATOR complex > tail module > component MED16 (2):
- HPP92_028530
- HPP92_028517
